EMBL GEMs Streptomyces tsukubensis F601, a genome-scale metabolic model of Streptomyces tsukubensis F601: subsystems with one or two reactions
The model file names no subsystems; reactions are grouped by the subsystem or pathway that their identifiers have in BiGG, VMH, KEGG or MetaCyc, so a group may be only a fragment of its pathway.

Glycolysis
- ATP + 2 H+ + 2-Dehydro-D-gluconate => ADP + 6-Phospho-2-dehydro-D-gluconate in the cytosol. Dehydrogluconokinase (EC 2.7.1.13), encoded by WP_077974504.1.
- NADPH + 6-Phospho-2-dehydro-D-gluconate <=> 6-Phospho-D-gluconate + 2 H+ + NADP+ in the cytosol. Phosphogluconate 2 dehydrogenase (EC 1.1.1.43), encoded by WP_077970607.1.

Benzoate degradation
- CoA + 3-Oxoadipyl-CoA => Acetyl-CoA + Succinyl-CoA in the cytosol. 3-oxoadipyl-CoA thiolase (EC 2.3.1.174), encoded by WP_077963777.1.

Urea cycle and metabolism of amino groups
- 4-Aminobutanal + H2O + NADP+ => 4-Aminobutanoate + 2 H+ + NADPH in the cytosol. 4-Aminobutyraldehyde:NAD+ oxidoreductase (EC 1.2.1.3), encoded by WP_077973306.1.

Aminosugars metabolism
- N-Acetyl-D-glucosamine 6-phosphate <=> N-Acetyl-D-glucosamine 1-phosphate in the cytosol. Phosphoacetylglucosamine mutase (EC 5.4.2.3), encoded by WP_077971809.1.

Nucleotides
- DAMP + DATP <=> 2 DADP in the cytosol. Adenylate kinase (d form), encoded by WP_077971834.1.
- ATP + H+ + Sulfate => Adenosine 5'-phosphosulfate + Diphosphate in the cytosol. Sulfate adenylyltransferase (EC 2.7.7.4), encoded by WP_077967489.1 and WP_077967490.1.

Purine synthesis
- Adenosine + GTP => AMP + GDP + H+ in the cytosol. Adenosine kinase, encoded by WP_077969238.1.
- Adenosine + DGTP => AMP + DGDP + H+ in the cytosol. Adenosine kinase, encoded by WP_077969238.1.

Coenzymes and prosthetic groups
- 5-amino-1-(5-phospho-D-ribosyl)imidazole + H2O => 4-Amino-5-hydroxymethyl-2-methylpyrimidine + Glycolaldehyde + 0.5 O2 + Phosphate in the cytosol. 4 amino 5 hydroxymethyl 2 methylpyrimidine synthetase, encoded by WP_077968429.1.
- Dethiobiotin + 2 Sulfur => Biotin + H+ + Hydrogen sulfide in the cytosol. Biotin synthase (EC 2.8.1.6), encoded by WP_077964262.1.

IMP Biosynthesis
- 5-amino-1-(5-phospho-D-ribosyl)imidazole + CO2 <=> 5-amino-1-(5-phospho-D-ribosyl)imidazole-4-carboxylate + H+ in the cytosol. Phosphoribosylaminoimidazole carboxylase (EC 4.1.1.21), encoded by (WP_077972609.1 and WP_077972621.1) or (WP_077972621.1 and WP_077974545.1).

Purine metabolism
- Allantoin [extracellular space] + H+ [extracellular space] <=> Allantoin [cytosol] + H+ [cytosol]. Allantoin transport in via proton symport, no gene assigned.
- ATP + IDP => ADP + ITP in the cytosol. Nucleoside diphosphate kinase  ATPIDP (EC 2.7.4.6), encoded by WP_077966957.1 or WP_077971020.1.

Ubiquinone Biosynthesis
- 2-Demethylmenaquinone 8 + S-Adenosyl-L-methionine + H+ => S-Adenosyl-L-homocysteine + Menaquinol 8 in the cytosol. S-adenosylmethione:2-demthylmenaquinone methyltransferase (menaquinone 8), encoded by WP_077968908.1.

beta-Alanine metabolism
- Beta-Alanine + Pyruvate <=> L-Alanine + Malonate semialdehyde in the cytosol. B alanine pyruvate aminotransferase (EC 2.6.1.18), no gene assigned.

Starch and sucrose metabolism
- H2O + Cellobiose => 2 D-Glucose in the cytosol. Beta-glucosidase (EC 3.2.1.74), encoded by WP_077963574.1 or WP_077969591.1.
- H2O + Maltose => 2 D-Glucose in the cytosol. Alpha glucosidase (EC 3.2.1.20), encoded by WP_077963909.1 or WP_077974214.1.

Transport, ABC system
- ATP [cytosol] + H2O [cytosol] + Choline sulfate [periplasm] => ADP [cytosol] + H+ [cytosol] + Phosphate [cytosol] + Choline sulfate [cytosol]. Choline sulfate ABC transporter, encoded by WP_077970549.1 and WP_077970550.1 and WP_077973080.1.

Alternate Carbon and Nitrogen source, Amines and Polyamines Metabolism
- H2O + Choline sulfate => Choline + H+ + Sulfate in the cytosol. CHOLINE-SULFATASE-RXN (EC 3.1.6.6), encoded by WP_077964442.1.

Folate biosynthesis
- Dihydroneopterin => Glycolaldehyde + 2 Amino 4 hydroxy 6 hydroxymethyl 7 8 dihydropteridine in the cytosol. Dihydroneopterin aldolase, no gene assigned.

UTP/CTP de novo Synthesis
- (S)-Dihydroorotate + Menaquinone 6 <=> Orotate + Menaquinol 6 in the cytosol. DHORD3 (EC 1.3.3.1), encoded by WP_077964635.1.

Riboflavin metabolism
- GTP + 3 H2O => Formate + 2 H+ + Diphosphate + 2 5 Diamino 6 hydroxy 4 5 phosphoribosylamino pyrimidine in the cytosol. GTP cyclohydrolase II, encoded by WP_077964524.1.
- H+ + H2O + 2 5 Diamino 6 hydroxy 4 5 phosphoribosylamino pyrimidine => 5-Amino-6-(5'-phosphoribosylamino)uracil + Ammonium in the cytosol. Diaminohydroxyphosphoribosylaminopyrimidine deaminase, encoded by WP_077964527.1.

Methane metabolism
- Formate + NAD+ => CO2 + NADH in the cytosol. Formate dehydrogenase (EC 1.2.1.2), encoded by WP_077965936.1 and WP_077971245.1.

Energy Metabolism
- 2 Flavodoxin reduced + H+ + NADH + 2 NADP+ <=> 2 Flavodoxin semi oxidized + NAD+ + 2 NADPH in the cytosol. Flavodoxin : nadp reductase, no gene assigned.

Respiratory chain
- NADP+ + Reduced ferredoxin <=> H+ + NADPH + Oxidized ferredoxin in the cytosol. FRDO (EC 1.18.1.2), encoded by WP_077968938.1 and WP_077968939.1.

One carbon pool by folate
- 5,6,7,8-Tetrahydrofolate + S Aminomethyldihydrolipoylprotein => 5,10-Methylenetetrahydrofolate + Ammonium + Dihydrolipolprotein in the cytosol. Glycine cleavage complex (EC 2.1.2.10), encoded by WP_077968277.1 or (WP_077968140.1 and WP_077974172.1).

Glucan Metabolism
- 3 H2O + Beta-1,3/1,4-glucan (Barley, n=4, Glc beta1->3,4 Glc) => 4 D-Glucose in the cytosol. Glucan hydrolysis by beta-1,4- and beta-1,3 glucosidase, encoded by WP_077963574.1 or WP_077967737.1 or WP_077969591.1.
- 5 H2O + Beta-1,3/1,4-glucan (Barley, n=6, Glc beta1->3,4 Glc) => 6 D-Glucose in the cytosol. Glucan hydrolysis by beta-1,4- and beta-1,3 glucosidase, encoded by WP_077963574.1 or WP_077967737.1 or WP_077969591.1.

Glyoxylate and dicarboxylate metabolism
- Glycolate + O2 => Glyoxylate + Hydrogen peroxide in the cytosol. Glycolate oxidase (EC 1.1.3.15), encoded by WP_077973087.1.
- Glyoxylate + H2O + NAD+ => 2 H+ + NADH + Oxalate in the cytosol. Glyoxylate oxidase, encoded by WP_077970617.1 or WP_077971465.1 or WP_077973306.1.

Glutathione metabolism
- 2 Reduced glutathione + Hydrogen peroxide => Oxidized glutathione + 2 H2O in the cytosol. Glutathione peridoxase (EC 1.11.1.9), encoded by WP_077974508.1.

Butanoate metabolism
- CO2 + H2O <=> H+ + Bicarbonate in the cytosol. HCO3 equilibration reaction (EC 4.2.1.1), encoded by WP_077965295.1 or WP_077966657.1 or WP_077969186.1 (can also be spontaneous).

Terpenoid backbone biosynthesis
- Hydroxymethylglutaryl CoA => Acetoacetate + Acetyl-CoA in the cytosol. Hydroxymethylglutaryl-CoA lyase (EC 4.1.3.4), encoded by WP_077974023.1.

Fatty acid elongation
- Acetyl-CoA + 20 H+ + 7 Malonyl-CoA + 14 NADPH => 7 CO2 + 8 CoA + 6 H2O + Hexadecanoate (n-C16:0) + 14 NADP+ in the cytosol. B-ketoacyl synthetase (palmitate, n-C16:0) (EC 2.3.1.85), encoded by WP_077964975.1 and WP_077966721.1.

Channel-type facilitator
- Potassium [cytosol] + H+ [extracellular space] => H+ [cytosol] + Potassium [extracellular space]. Potassium transport out via proton antiport, encoded by WP_077969054.1 or WP_077969055.1 or WP_077969056.1 or WP_077969058.1 or WP_077969301.1.
- Nitrite [cytosol] => Nitrite [extracellular space]. Nitrite transport, extracellular, encoded by WP_077964403.1.

Laminarine Metabolism
- H2O + Laminaribiose => 2 D-Glucose in the cytosol. Laminaribiase, encoded by WP_077963574.1 or WP_077969591.1.
- 14 H2O + Laminarin (n=30 repeat units, beta -1,3 glc) => 15 Laminaribiose in the extracellular space. Laminarinase (extracellular), encoded by WP_077967737.1.

Photosynthesis
- H+ + NADPH + 0.5 O2 => H2O + NADP+ in the cytosol. Mehler reaction (EC 1.6.3.2), encoded by WP_077966852.1.

Inositol phosphate metabolism
- D-Glucose 6-phosphate => 1D-myo-Inositol 1-phosphate in the cytosol. Myo Inositol 1 phosphate synthase (EC 5.5.1.4), encoded by WP_077968492.1.

1 2 Propanediol Catabolism
- CoA + NAD+ + Propanal <=> H+ + NADH + Propanoyl-CoA in the cytosol. Methylmalonate-semialdehyde dehydrogenase (propanol) (EC 1.2.1.87), encoded by WP_077973193.1.

Inositol Metabolism
- CoA + Malonate semialdehyde + NAD+ => Acetyl-CoA + CO2 + NADH in the cytosol. Methylmalonate-semialdehyde dehydrogenase (malonic semialdehyde) (EC 1.2.1.27), encoded by WP_077973193.1.

Sugar Metabolism
- Maltoheptaose => Maltooligosyltrehalose in the cytosol. MOTS, encoded by WP_077967462.1.
- H2O + Maltooligosyltrehalose => Maltopentaose + Trehalose in the cytosol. MOTH, encoded by WP_077967460.1.

NAD Metabolism
- ATP + Deamino-NAD+ + L-Glutamine + H2O => AMP + L-Glutamate + H+ + NAD+ + Diphosphate in the cytosol. Nicotinate-mononucleotide adenylyltransferase (EC 6.3.5.1), encoded by WP_077967695.1 or WP_077973807.1.
- H2O + NMN => Phosphate + N Ribosylnicotinamide C11H15N2O5 in the cytosol. Nicotinamide ribonucleotide phosphohydrolase (EC 3.1.3.5), no gene assigned.

Nicotinate and nicotinamide metabolism
- H+ + Nicotinate + 5-Phospho-alpha-D-ribose 1-diphosphate => Nicotinate D-ribonucleotide + Diphosphate in the cytosol. NAPRTase (EC 2.4.2.11), encoded by WP_077973110.1.

Other
- H+ + Ammonia <=> Ammonium in the cytosol. Ammomnium proton dissociation, spontaneous (no gene).

Biomass and maintenance functions
- ATP + H2O => ADP + H+ + Phosphate in the cytosol. Nucleoside-triphosphatase (ATP) (EC 3.6.4.9), encoded by WP_077964918.1 or WP_077965931.1 or WP_077966089.1 or WP_077967538.1.
- ATP + H2O => ADP + H+ + Phosphate in the cytosol. ATP maintenance requirement (EC 3.6.1.15, 3.6.1.3, 3.6.1.5), spontaneous (no gene).

Nitrite metabolism
- Nitrate + Reduced thioredoxin => H2O + Nitrite + Oxidized thioredoxin in the cytosol. NTRARz, encoded by WP_077966332.1.

Gluconeogenesis
- H+ + Pyruvate + Lipoamide => CO2 + S-Acetyldihydrolipoamide in the cytosol. Pyruvate dehydrogenase (lipoamide) (EC 1.2.4.1), encoded by WP_077972518.1 and WP_077972755.1.
- CoA + S-Acetyldihydrolipoamide <=> Acetyl-CoA + Dihydrolipoamide in the cytosol. Pyruvate dehydrogenase (dihydrolipoamide) reversible (EC 2.3.1.12), encoded by WP_077972561.1.

Respiration
- ATP + Diphosphate => ADP + Inorganic triphosphate in the cytosol. Polyphosphate kinase, encoded by WP_077968794.1.

CoA Biosynthesis
- D-4'-Phosphopantothenate + ATP + L-Cysteine => N-((R)-4-Phosphopantothenoyl)-L-cysteine + AMP + H+ + Diphosphate in the cytosol. 4'-Phosphopantothenate:L-cysteine ligase (EC 6.3.2.5), encoded by WP_077964629.1.

Vitamin B6 metabolism
- O2 + Pyridoxine => Hydrogen peroxide + Pyridoxal in the cytosol. Pyridoxine oxidase (EC 1.4.3.5), encoded by WP_077973700.1.

Pyridoxine Metabolism
- 2 Hydrogen peroxide + Pyridoxamine => 2 H2O + Ammonium + 0.5 O2 + Pyridoxal in the cytosol. Pyridoxal oxidase (EC 1.4.3.5), encoded by WP_077973700.1.

Alternate Carbon source
- H2O + Raffinose => D-Fructose + Melibiose in the periplasm. Raffinose hydrolase (EC 3.2.1.26), no gene assigned.

PEP-dependent transporter
- Phosphoenolpyruvate [cytosol] + D-Sorbitol [extracellular space] => Pyruvate [cytosol] + D-Sorbitol 6-phosphate [cytosol]. D-sorbitol transport via PEP:Pyr PTS, no gene assigned.

Secondary transporters
- H+ [extracellular space] + D-Sorbitol [extracellular space] => H+ [cytosol] + D-Sorbitol [cytosol]. D sorbitol transport in via proton symport, no gene assigned.

Cofactor Metabolism
- Fe2+ + Sirohydrochlorin 2 => 2 H+ + Siroheme in the cytosol. SHCHF2, encoded by WP_077964751.1.

Alanine, aspartate and glutamate metabolism
- Pyruvate + L-Serine <=> L-Alanine + Hydroxypyruvate in the cytosol. Serine-pyruvate aminotransferase (EC 2.6.1.51), encoded by WP_077972074.1.

Oxidoreduction of electron transfer metabolites
- H+ + NADPH + Succinyl-CoA <=> CoA + NADP+ + Succinic semialdehyde in the cytosol. Succinyl-coA reductase (NADPH) (EC 1.2.1.76), encoded by WP_077969889.1.

SUC transport
- ATP [cytosol] + H2O [cytosol] + Sucrose [extracellular space] => ADP [cytosol] + H+ [cytosol] + Phosphate [cytosol] + Sucrose [cytosol]. Sucrose transport in via ABC transport, no gene assigned.

Cofactor and Prosthetic Group Metabolism
- Hydrogen peroxide + Reduced thioredoxin => 2 H2O + Oxidized thioredoxin in the cytosol. Hydrogen peroxide reductase (thioredoxin) (EC 1.11.1.16), encoded by (WP_077968513.1 and WP_077969458.1) or (WP_077969458.1 and WP_077972955.1).

Tryptophan metabolism
- 2-Oxoglutarate + L-Tryptophan <=> L-Glutamate + Indolepyruvate in the cytosol. Tryptophan transaminase (EC 2.6.1.27), encoded by WP_077964807.1 or WP_077964816.1 or WP_077965526.1 or WP_077968855.1 or WP_077970751.1.

UREA CYCLE
- 2 H+ + H2O + Urea => CO2 + 2 Ammonium in the cytosol. Urease (EC 3.5.1.5), encoded by (WP_077969354.1 and WP_077974321.1 and WP_077974329.1) or (WP_077974321.1 and WP_077974326.1 and WP_077974329.1).